Organism: Flagellimonas sediminis. Proteins placed by automatic annotation (unreviewed entries).

Sub-pathway: heme O from protoheme
Step 1 of 1: heme o synthase (EC 2.5.1.141). Genes: cyoE (GTK07_08145, A0A6I5KR80)
  heme b + (2E,6E)-farnesyl diphosphate + H2O = Fe(II)-heme o + diphosphate [RHEA:28070]

Pathway: heme O biosynthesis (porphyrin-containing compound metabolism) in Flagellimonas sediminis.
